Pathway: Riboflavin metabolism - Streptomyces cavourensis
KEGG pathway scav00740
Organism: Streptomyces cavourensis (Prokaryotes > Bacteria > Actinomycetota > Streptomyces)
Derived from the reference map by orthology, which does not show that the pathway is active here.
Class: Metabolism > Metabolism of cofactors and vitamins

Riboflavin biosynthesis, plants and bacteria, GTP => riboflavin/FMN/FAD (module M00125, complete in this genome):
Step 1: GTP => 2,5-Diamino-6-(5-phospho-D-ribosylamino)pyrimidin-4(3H)-one. GTP + 4 H2O <=> Formate + 2,5-Diamino-6-(5-phospho-D-ribosylamino)pyrimidin-4(3H)-one + 2 Orthophosphate (R00425, EC 3.5.4.25). Catalysed by GTP cyclohydrolase II: CVT27_09180; 3,4-dihydroxy 2-butanone 4-phosphate synthase / GTP cyclohydrolase II: CVT27_03820.
Step 2: 2,5-Diamino-6-(5-phospho-D-ribosylamino)pyrimidin-4(3H)-one => 5-Amino-6-(5'-phosphoribosylamino)uracil. 2,5-Diamino-6-(5-phospho-D-ribosylamino)pyrimidin-4(3H)-one + H2O <=> 5-Amino-6-(5'-phosphoribosylamino)uracil + Ammonia (R03459, EC 3.5.4.26). Catalysed by diaminohydroxyphosphoribosylaminopyrimidine deaminase / 5-amino-6-(5-phosphoribosylamino)uracil reductase: ribD (CVT27_03835).
Step 3: 5-Amino-6-(5'-phosphoribosylamino)uracil => 5-Amino-6-(5'-phospho-D-ribitylamino)uracil. 5-Amino-6-(5'-phospho-D-ribitylamino)uracil + NADP+ <=> 5-Amino-6-(5'-phosphoribosylamino)uracil + NADPH + H+ (R03458, EC 1.1.1.193). Catalysed by diaminohydroxyphosphoribosylaminopyrimidine deaminase / 5-amino-6-(5-phosphoribosylamino)uracil reductase: ribD.
Step 4: 5-Amino-6-(5'-phospho-D-ribitylamino)uracil => 5-Amino-6-(1-D-ribitylamino)uracil. 5-Amino-6-(5'-phospho-D-ribitylamino)uracil + H2O <=> 5-Amino-6-(1-D-ribitylamino)uracil + Orthophosphate (R07280, EC 3.1.3.104). Catalysed by FMN hydrolase / 5-amino-6-(5-phospho-D-ribitylamino)uracil phosphatase: CVT27_19550.
Step 5: New starting compound: D-Ribulose 5-phosphate => L-3,4-Dihydroxybutan-2-one 4-phosphate. D-Ribulose 5-phosphate <=> L-3,4-Dihydroxybutan-2-one 4-phosphate + Formate (R07281, EC 4.1.99.12). Catalysed by 3,4-dihydroxy 2-butanone 4-phosphate synthase / GTP cyclohydrolase II: CVT27_03820.
Step 6: 5-Amino-6-(1-D-ribitylamino)uracil + L-3,4-Dihydroxybutan-2-one 4-phosphate => 6,7-Dimethyl-8-(D-ribityl)lumazine. 5-Amino-6-(1-D-ribitylamino)uracil + L-3,4-Dihydroxybutan-2-one 4-phosphate <=> 6,7-Dimethyl-8-(D-ribityl)lumazine + 2 H2O + Orthophosphate (R04457, EC 2.5.1.78). Catalysed by 6,7-dimethyl-8-ribityllumazine synthase: CVT27_03815.
Step 7: 6,7-Dimethyl-8-(D-ribityl)lumazine => Riboflavin. 2 6,7-Dimethyl-8-(D-ribityl)lumazine <=> Riboflavin + 5-Amino-6-(1-D-ribitylamino)uracil (R00066, EC 2.5.1.9). Catalysed by riboflavin synthase: CVT27_03830.
Step 8: Riboflavin => FMN. ATP + Riboflavin <=> ADP + FMN (R00549, EC 2.7.1.26). Catalysed by riboflavin kinase / FMN adenylyltransferase: CVT27_25795.
Step 9: FMN => FAD. ATP + FMN <=> Diphosphate + FAD (R00161, EC 2.7.7.2). Catalysed by riboflavin kinase / FMN adenylyltransferase: CVT27_25795.

Further reactions:
  FMN => Riboflavin. FMN + H2O <=> Riboflavin + Orthophosphate (R00548, EC 3.1.3.102). Catalysed by FMN hydrolase / 5-amino-6-(5-phospho-D-ribitylamino)uracil phosphatase: CVT27_19550.
  Dimethylallyl phosphate + Reduced FMN => Prenylated FMNH2. Dimethylallyl phosphate + Reduced FMN <=> Prenylated FMNH2 + Orthophosphate (R11225, EC 2.5.1.129). Catalysed by flavin prenyltransferase: CVT27_13395.
  FMN => Reduced FMN. Reduced FMN + NADP+ <=> FMN + NADPH + H+ (R05706, EC 1.5.1.38). Catalysed by FMN reductase: ssuE (CVT27_06095), CVT27_15780, ssuE (CVT27_31495).

Modules complete in this genome:
  Riboflavin biosynthesis, plants and bacteria, GTP => riboflavin/FMN/FAD (M00125)
